Spodoptera littoralis pheromone biosynthesis in Paragemmobacter aquarius
Subsystem of Gemmobacter-aquarius (paromita98/RECONSTRUCTION-OF-GENOME-SCALE-METABOLIC-MODEL), a genome-scale metabolic model of Paragemmobacter aquarius. It holds 35 reactions and 2 genes.

reaction | equation | compartment | EC | gene rule | PMID
3-Hydroxypropionyl-CoA hydro-lyase | 3-Hydroxypropanoyl-CoA ⇌ H2O + Acrylyl-CoA | cytosol | 4.2.1.17 | NZ_CP028918_1_3273665_3275830 | -
myristoyl-CoA:acetylCoA C-myristoyltransferase | Acetyl-CoA + Myristoyl-CoA ⇌ CoA + 3-Oxopalmitoyl-CoA | cytosol | 2.3.1.9, 2.3.1.16 | - | -
(S)-3-Hydroxyhexadecanoyl-CoA:NAD+ oxidoreductase | NAD + (S)-3-Hydroxyhexadecanoyl-CoA ⇌ H+ + NADH + 3-Oxopalmitoyl-CoA | cytosol | 1.1.1.35 | NZ_CP028918_1_3273665_3275830 | -
3-Hydroxyisopentyl-CoA hydro-lyase | 3-Hydroxyisovaleryl-CoA ⇌ H2O + H+ + Dimethylacryloyl-CoA | cytosol | 4.2.1.17 | NZ_CP028918_1_3273665_3275830 | -
(S)-3-Hydroxydodecanoyl-CoA hydro-lyase | (S)-3-Hydroxydodecanoyl-CoA ⇌ H2O + (2E)-Dodecenoyl-CoA | cytosol | 4.2.1.17 | NZ_CP028918_1_3273665_3275830 | -
(2S,3S)-3-Hydroxy-2-methylbutanoyl-CoA hydro-liase | 2-methyl-3-hydroxy-butyryl-CoA ⇌ H2O + Tiglyl-CoA | cytosol | 4.2.1.17 | NZ_CP028918_1_3273665_3275830 | -
Enoyl-CoA-hydratase-1 | H2O + H+ + Tiglyl-CoA ⇌ 3-Hydroxy-2-methyl-butyryl-CoA | cytosol | 4.2.1.17 | NZ_CP028918_1_3273665_3275830 | -
(S)-3-Hydroxyisobutyryl-CoA hydro-lyase | H2O + Methacrylyl-CoA ⇌ (S)-3-Hydroxyisobutyryl-CoA | cytosol | 4.2.1.17 | NZ_CP028918_1_3273665_3275830 | -
(S)-3-Hydroxyhexadecanoyl-CoA hydro-lyase | (S)-3-Hydroxyhexadecanoyl-CoA ⇌ H2O + (2E)-Hexadecenoyl-CoA | cytosol | 4.2.1.17 | NZ_CP028918_1_3273665_3275830 | -
(S)-3-Hydroxydodecanoyl-CoA:NAD+ oxidoreductase | NAD + (S)-3-Hydroxydodecanoyl-CoA ⇌ H+ + NADH + 3-Oxododecanoyl-CoA | cytosol | 1.1.1.35 | NZ_CP028918_1_3273665_3275830 | -
(S)-Hydroxydecanoyl-CoA:NAD+ oxidoreductase | NAD + (S)-Hydroxydecanoyl-CoA ⇌ H+ + NADH + 3-Oxodecanoyl-CoA | cytosol | 1.1.1.35 | NZ_CP028918_1_3273665_3275830 | -
(S)-Hydroxydecanoyl-CoA hydro-lyase | (S)-Hydroxydecanoyl-CoA ⇌ H2O + (2E)-Decenoyl-CoA | cytosol | 4.2.1.17 | NZ_CP028918_1_3273665_3275830 | -
(S)-Hydroxyoctanoyl-CoA:NAD+ oxidoreductase | NAD + (S)-Hydroxyoctanoyl-CoA ⇌ H+ + NADH + 3-Oxooctanoyl-CoA | cytosol | 1.1.1.35 | NZ_CP028918_1_3273665_3275830 | -
(S)-Hydroxyoctanoyl-CoA hydro-lyase | (S)-Hydroxyoctanoyl-CoA ⇌ H2O + (2E)-Octenoyl-CoA | cytosol | 4.2.1.17 | NZ_CP028918_1_3273665_3275830 | -
(S)-Hydroxyhexanoyl-CoA:NAD+ oxidoreductase | NAD + (S)-Hydroxyhexanoyl-CoA ⇌ H+ + NADH + 3-Oxohexanoyl-CoA | cytosol | 1.1.1.35 | NZ_CP028918_1_3273665_3275830 | -
(S)-Hydroxyhexanoyl-CoA hydro-lyase | (S)-Hydroxyhexanoyl-CoA ⇌ H2O + (2E)-Hexenoyl-CoA | cytosol | 4.2.1.17 | NZ_CP028918_1_3273665_3275830 | -
cis-2-Methyl-5-isopropylhexa-2,5-dienoyl-CoA hydro-lyase | H2O + cis-2-Methyl-5-isopropylhexa-2,5-dienoyl-CoA ⇌ 3-Hydroxy-2,6-dimethyl-5-methylene-heptanoyl-CoA | cytosol | 4.2.1.17 | NZ_CP028918_1_3273665_3275830 | -
trans-2-Methyl-5-isopropylhexa-2,5-dienoyl-CoA hydro-lyase | H2O + trans-2-Methyl-5-isopropylhexa-2,5-dienoyl-CoA ⇌ 3-Hydroxy-2,6-dimethyl-5-methylene-heptanoyl-CoA | cytosol | 4.2.1.17 | NZ_CP028918_1_3273665_3275830 | -
(3S)-3-hydroxyacyl-CoA hydro-lyase | H2O + 5-Carboxy-2-pentenoyl-CoA ⇌ H+ + (3S)-3-Hydroxyadipyl-CoA | cytosol | 4.2.1.17 | NZ_CP028918_1_3273665_3275830 | -
(3S)-3-Hydroxyacyl-CoA:NAD+ oxidoreductase | NAD + (S)-3-Hydroxyacyl-CoA ⇌ H+ + NADH + 3-Oxoacyl-CoA | cytosol | 1.1.1.35 | NZ_CP028918_1_3273665_3275830 | -
(3S)-3-Hydroxyacyl-CoA hydro-lyase | (S)-3-Hydroxyacyl-CoA ⇌ H2O + trans-2-Enoyl-CoA | cytosol | 4.2.1.17 | NZ_CP028918_1_3273665_3275830 | -
(3R)-3-Hydroxyacyl-CoA hydro-lyase | (R)-3-Hydroxyacyl-CoA ⇌ H2O + cis-2,3-Dehydroacyl-CoA | cytosol | 4.2.1.17 | NZ_CP028918_1_3273665_3275830 | -
(S)-3-Hydroxytetradecanoyl-CoA:NAD+ oxidoreductase | H+ + NADH + 3-Oxotetradecanoyl-CoA → NAD + (S)-3-Hydroxytetradecanoyl-CoA | cytosol | 1.1.1.35 | NZ_CP028918_1_3273665_3275830 | -
(S)-3-Hydroxytetradecanoyl-CoA hydro-lyase | (S)-3-Hydroxytetradecanoyl-CoA ⇌ H2O + (2E)-Tetradecenoyl-CoA | cytosol | 4.2.1.17 | NZ_CP028918_1_3273665_3275830 | -
rxn07679 | 3-Hydroxy-OPC8-CoA ⇌ H2O + trans-2-Enoyl-OPC8-CoA | cytosol | 4.2.1.17 | NZ_CP028918_1_3273665_3275830 | -
rxn07680 | NAD + 3-Hydroxy-OPC8-CoA ⇌ H+ + NADH + 3-Oxo-OPC8-CoA | cytosol | 1.1.1.35 | NZ_CP028918_1_3273665_3275830 | -
rxn07683 | 3-Hydroxy-OPC6-CoA ⇌ H2O + trans-2-Enoyl-OPC6-CoA | cytosol | 4.2.1.17 | NZ_CP028918_1_3273665_3275830 | -
rxn07684 | NAD + 3-Hydroxy-OPC6-CoA ⇌ H+ + NADH + 3-Oxo-OPC6-CoA | cytosol | 1.1.1.35 | NZ_CP028918_1_3273665_3275830 | -
rxn07687 | 3-Hydroxy-OPC4-CoA ⇌ H2O + trans-2-Enoyl-OPC4-CoA | cytosol | 4.2.1.17 | NZ_CP028918_1_3273665_3275830 | -
rxn07688 | NAD + 3-Hydroxy-OPC4-CoA ⇌ H+ + NADH + 3-Oxo-OPC4-CoA | cytosol | 1.1.1.35 | NZ_CP028918_1_3273665_3275830 | -
rxn07726 | NAD + (6Z,9Z,12Z,15Z,18Z,21Z)-3-Hydroxytetracosahexa-6,9,12,15,18,21- enoyl-CoA ⇌ H+ + NADH + (6Z,9Z,12Z,15Z,18Z,21Z)-3-Oxotetracosahexa-6,9,12,15,18,21-enoyl-CoA | cytosol | 1.1.1.35, 1.1.1.211 | NZ_CP028918_1_3273671_3275827 | -
rxn07742 | NAD + (6Z,9Z,12Z,15Z,18Z)-3-Hydroxytetracosapenta-6,9,12,15,18-enoyl-CoA ⇌ H+ + NADH + (6Z,9Z,12Z,15Z,18Z)-3-Oxotetracosapenta-6,9,12,15,18-enoyl-CoA | cytosol | 1.1.1.35, 1.1.1.211 | NZ_CP028918_1_3273671_3275827 | -
3-hydroxy-5-methylhex-4-enoyl-CoA hydro-lyase | H2O + (2E)-5-Methylhexa-2,4-dienoyl-CoA ⇌ 3-Hydroxy-5-methylhex-4-enoyl-CoA | cytosol | 4.2.1.17 | NZ_CP028918_1_3273665_3275830 | -
3-hydroxyacyl-CoA dehydratase (3-hydroxyoctadecanoyl-CoA) | (S)-3-Hydroxyoctadecanoyl-CoA ⇌ H2O + (2E)-Octadecenoyl-CoA | cytosol | 4.2.1.17 | NZ_CP028918_1_3273665_3275830 | -
Enoyl-CoA hydratase | H2O + H+ + Methacrylyl-CoA ⇌ 3-Hydroxyisobutyryl-CoA | cytosol | 4.2.1.17 | NZ_CP028918_1_3273665_3275830 | -

Genes: NZ_CP028918_1_3273665_3275830, NZ_CP028918_1_3273671_3275827